RDH5
Organism: Homo sapiens
Evidence: text mining, prediction, high-throughput screens or automatic expansion of pathway diagrams; not curated as such by hand
Identifier: Q92781
Protein name: Retinol dehydrogenase 5

Text-mined or predicted regulation:
- Transcription factors without a cited paper, each regulates transcription of RDH5: CTCF, STAT1, TFAP2C, VDR [PAZAR, DoRothEA confidence D]; EP300, NANOG, POU5F1 [ENCODE-distal]